Glycogen biosynthesis in Pelecanus crispus

Class: Glycan biosynthesis. Proteins placed by automatic annotation (unreviewed entries).

Member: UTP--glucose-1-phosphate uridylyltransferase (EC 2.7.7.9). Genes: N334_02355 (A0A091U253)
  alpha-D-glucose 1-phosphate + UTP + H(+) = UDP-alpha-D-glucose + diphosphate [RHEA:19889]
